# Protein homeostasis > autophagy > phagophore expansion > ATG8/12-activating E1 protein (ATG7)

Organism: Ananas comosus
Source: MapMan bin assignment (PLAZA 5.0)

Genes assigned to this bin (1):
- Aco006110

Identifier: 19.3.3.2
Parent bin: Protein homeostasis > autophagy > phagophore expansion
